Organism: Virgisporangium ochraceum. Proteins placed by automatic annotation (unreviewed entries).

Sub-pathway: 1,4-dihydroxy-2-naphthoate from chorismate
Step 6 of 7: 1,4-dihydroxy-2-naphthoyl-CoA synthase (EC 4.1.3.36). Genes: menB (Voc01_099830, A0A8J4A8T6)
  2-succinylbenzoyl-CoA + H(+) = 1,4-dihydroxy-2-naphthoyl-CoA + H2O [RHEA:26562]

Pathway: 1,4-dihydroxy-2-naphthoate biosynthesis (quinol/quinone metabolism) in Virgisporangium ochraceum.
